Citric Acid Cycle in Oceanicella actignis CGMCC 1 10808
Subsystem of EMBL GEMs Oceanicella actignis CGMCC 1 10808, a genome-scale metabolic model of Oceanicella actignis CGMCC 1 10808. It holds 9 reactions and 9 genes.
The model file names no subsystems; reactions are grouped by the subsystem or pathway that their identifiers have in BiGG, VMH, KEGG or MetaCyc, so a group may be only a fragment of its pathway.

1. Oxoglutarate dehydrogenase (dihydrolipoamide S-succinyltransferase) (AKGDb), EC 2.3.1.61
   CoA + S Succinyldihydrolipoamide => Succinyl-CoA + Dihydrolipoamide  (cytosol)
   Genes: WP_072746922.1

2. Succinyl-CoA synthetase (ADP-forming) (SUCOAS), EC 6.2.1.5
   ATP + CoA + Succinate <=> ADP + Phosphate + Succinyl-CoA  (cytosol)
   Genes: WP_072746919.1 and WP_072746920.1

3. Fumarase (FUM), EC 4.2.1.2
   Fumarate + H2O <=> L-Malate  (cytosol)
   Genes: WP_072747885.1

4. Malate dehydrogenase (MDH), EC 1.1.1.37
   L-Malate + NAD+ <=> H+ + NADH + Oxaloacetate  (cytosol)
   Genes: WP_072746928.1 or WP_072748489.1

5. Citrate synthase (CS), EC 2.3.3.3
   Acetyl-CoA + H2O + Oxaloacetate => Citrate + CoA + H+  (cytosol)
   Genes: WP_072745695.1

6. Aconitase (ACONT), EC 4.2.1.3
   Citrate <=> Isocitrate  (cytosol)
   Genes: WP_072746723.1

7. Aconitase (half-reaction B, Isocitrate hydro-lyase) (ACONTb), EC 4.2.1.3
   Cis-Aconitate + H2O <=> Isocitrate  (cytosol)
   Genes: WP_072746723.1

8. Isocitrate dehydrogenase (NADP) (ICDHyr), EC 1.1.1.42
   Isocitrate + NADP+ <=> 2-Oxoglutarate + CO2 + NADPH  (cytosol)
   Genes: WP_072747887.1

9. Aconitase (half-reaction A, Citrate hydro-lyase) (ACONTa), EC 4.2.1.3
   Citrate <=> Cis-Aconitate + H2O  (cytosol)
   Genes: WP_072746723.1